Tyrosine metabolism - Saccharothrix sp. 6-C
KEGG pathway sacx00350
Organism: Saccharothrix sp. 6-C (Prokaryotes > Bacteria > Actinomycetota > Saccharothrix)
The steps and any description are KEGG's general ones. This genome's genes are matched to them by orthology.
Only part of this genome's gene assignments is listed here.
Class: Metabolism > Amino acid metabolism

Reactions
4-Fumarylacetoacetate => Acetoacetate + Fumarate. Acetoacetate + Fumarate <=> 4-Fumarylacetoacetate + H2O (R01364, EC 3.7.1.2). Catalysed by fumarylacetoacetase: IOD16_37190.
